Organism: Apteryx mantelli. Proteins placed by automatic annotation (unreviewed entries).

Member: sphingomyelin phosphodiesterase (EC 3.1.4.12). Genes: SMPD3 (A0A8B7IE34)
  a sphingomyelin + H2O = phosphocholine + an N-acylsphing-4-enine + H(+) [RHEA:19253]
  an N-(acyl)-sphingosylphosphocholine + H2O = an N-acyl-sphingoid base + phosphocholine + H(+) [RHEA:45300]
  1-O-octadecyl-sn-glycero-3-phosphocholine + H2O = 1-O-octadecyl-sn-glycerol + phosphocholine + H(+) [RHEA:39923]
  a sphingosylphosphocholine + H2O = a sphingoid base + phosphocholine + H(+) [RHEA:45296]
  1-hexadecanoyl-sn-glycero-3-phosphocholine + H2O = 1-hexadecanoyl-sn-glycerol + phosphocholine + H(+) [RHEA:41119]
  N-(hexadecanoyl)-sphing-4-enine-1-phosphocholine + H2O = N-hexadecanoylsphing-4-enine + phosphocholine + H(+) [RHEA:45644]
  N-(tetracosanoyl)-sphing-4-enine-1-phosphocholine + H2O = N-tetracosanoyl-sphing-4-enine + phosphocholine + H(+) [RHEA:45324]
  N-(15Z-tetracosenoyl)sphing-4-enine-1-phosphocholine + H2O = N-(15Z-tetracosenoyl)-sphing-4-enine + phosphocholine + H(+) [RHEA:45320]
Member: ceramidase (EC 3.5.1.23). Genes: ACER2 (A0A8B7IXQ9), ACER1 (A0A8B7J508)
  an N-acylsphing-4-enine + H2O = sphing-4-enine + a fatty acid [RHEA:20856]
  N-(9Z-octadecenoyl)-sphing-4-enine + H2O = sphing-4-enine + (9Z)-octadecenoate [RHEA:41299]
  an N-acylsphinganine + H2O = sphinganine + a fatty acid [RHEA:33551]
Member. Genes: CERS4 (A0A8B7JSX0)
  sphinganine + octadecanoyl-CoA = N-(octadecanoyl)-sphinganine + CoA + H(+) [RHEA:36547]

Pathway: sphingolipid metabolism (lipid metabolism) in Apteryx mantelli.
